Type II secretion/Type IV pili in Polyangium aurulentum SDU3-1

Genome GCF_005144635.2 (Myxococcota); 16 of 27 orthologous groups present.

- FimT, Type IV pilus assembly protein FimT or FimU (COG4970): E8A73_RS10200 (WP_136925243.1, 242 aa)
- GspC, Type II secretion system/type IV pili GspC/PulC/PilP protein, contains PDZ domain (COG3031): E8A73_RS10165 (WP_136926561.1, 326 aa), E8A73_RS20870 (WP_136919530.1, 245 aa), E8A73_RS39145 (WP_136926536.1, 328 aa), E8A73_RS47825 (WP_136922330.1, 197 aa)
- GspD, Type II/type III secretion systems/type IV pilus secretin GspD/PulD/PilQ/YscC/InvG/EscC/HrcC,GspD/ SctC family (COG1450): E8A73_RS02380 (WP_248913857.1, 870 aa), E8A73_RS10175 (WP_248913919.1, 875 aa)
- GspE, Type II secretion system/type IV pilus assembly ATPase GspE/PulE/PilB (COG2804): E8A73_RS10180 (WP_136925240.1, 593 aa), E8A73_RS26895 (WP_235880433.1, 484 aa), E8A73_RS27780 (WP_136917545.1, 1152 aa), E8A73_RS31785 (WP_136918277.1, 569 aa), E8A73_RS35765 (WP_136918982.1, 556 aa)
- GspF, Type II secretion system/type IV pilus membrane platform protein GspF/PulF/PilC (COG1459): E8A73_RS10185 (WP_136925241.1, 408 aa), E8A73_RS23660 (WP_136923276.1, 404 aa)
- GspL, Type II secretion system/type IV pilus alignment protein GspL/PulL/PilM (COG4972): E8A73_RS10220 (WP_136925245.1, 505 aa), E8A73_RS23845 (WP_136923244.1, 353 aa)
- GspM, Type II secretion system/type IV pilus alignment protein GspM/PulM/PilN (COG3166): E8A73_RS23850 (WP_136923243.1, 211 aa)
- GspO, Type II secretion system/type IV prepilin peptidase GspO/PulO/PilD (COG1989): E8A73_RS11735 (WP_235880348.1, 322 aa)
- GspO, Type II secretion system/type IV prepilin peptidase GspO/PulO/PilD (COG2165): E8A73_RS10195 (WP_136925368.1, 147 aa), E8A73_RS26500 (WP_136924264.1, 204 aa), E8A73_RS27235 (WP_136925756.1, 204 aa), E8A73_RS27240 (WP_248913990.1, 200 aa)
- ComE, Type II secretion system/DNA uptake membrane channel ComE/HofQ (COG4796): E8A73_RS23865 (WP_136923240.1, 771 aa)
- PulJ, Type II secretion system protein PulJ/XcpW (COG4795): E8A73_RS10205 (WP_235880312.1, 293 aa), E8A73_RS10210 (WP_169508650.1, 224 aa)
- PilO, Type II secretion system/type IV pilus alignment protein PilO (COG3167): E8A73_RS23855 (WP_136923242.1, 214 aa)
- PilE, Type IV pilus minor pilin/pseudopilin PilE (COG4968): E8A73_RS48610 (WP_136924265.1, 189 aa)
- PilF, Type IV pilus assembly pilotin PilF, contains TPR repeats (COG3063): E8A73_RS03750 (WP_235879904.1, 299 aa), E8A73_RS05800 (WP_136925063.1, 286 aa), E8A73_RS10500 (WP_136925301.1, 888 aa), E8A73_RS10515 (WP_136925303.1, 870 aa), E8A73_RS15090 (WP_169508123.1, 326 aa), E8A73_RS19135 (WP_235879803.1, 1854 aa), E8A73_RS20225 (WP_136919416.1, 831 aa), E8A73_RS21795 (WP_169507885.1, 916 aa), E8A73_RS25540 (WP_136924091.1, 865 aa), E8A73_RS29300 (WP_136917828.1, 1386 aa), E8A73_RS29605 (WP_136917879.1, 743 aa), E8A73_RS30745 (WP_136918083.1, 345 aa), E8A73_RS32180 (WP_235879660.1, 548 aa), E8A73_RS32630 (WP_136918426.1, 371 aa), E8A73_RS35755 (WP_169507785.1, 1775 aa), E8A73_RS36660 (WP_136919145.1, 426 aa), E8A73_RS41955 (WP_136924649.1, 435 aa), E8A73_RS43720 (WP_136922149.1, 837 aa), E8A73_RS44185 (WP_235880007.1, 754 aa), E8A73_RS44495 (WP_136922020.1, 3772 aa), E8A73_RS44500 (WP_235880001.1, 303 aa), E8A73_RS44925 (WP_136921943.1, 382 aa), E8A73_RS47935 (WP_136922310.1, 573 aa), E8A73_RS48600 (WP_275976905.1, 1372 aa)
- PilT, Type IV pilus retraction ATPase PilT/PilU (COG2805): E8A73_RS26185 (WP_136924207.1, 604 aa), E8A73_RS26190 (WP_136924208.1, 359 aa), E8A73_RS31780 (WP_136918276.1, 373 aa), E8A73_RS43655 (WP_136924331.1, 315 aa)
- PilY1, Type IV pilus tip-associated adhesin PilY1 (COG3419): E8A73_RS27220 (WP_169508713.1, 1203 aa)
Not found in this genome: EpsS (COG6003), GspN (COG6001), GspS (COG6002), FimV (COG3170), PilA (COG4969), PilJ (COG6004), PilV (COG4967), PilW (COG4966), PilX (COG4726), PilX2 (COG6006), PilY2 (COG6005)
